Cell cycle organisation > organelle division > plastid division > peptidoglycan system > GlcNAc:UDP-N-acetylmuramic acid pentapeptide-PP-undecaprenol formation > enzyme MraY
Oropetium thomaeum, MapMan bin assignment (PLAZA 5.0)

Identifier: 13.6.1.8.3.1
Parent bin: Cell cycle organisation > organelle division > plastid division > peptidoglycan system > GlcNAc:UDP-N-acetylmuramic acid pentapeptide-PP-undecaprenol formation

Genes assigned to this bin (2):
- Ot_Chr3_g17909
- Ot_Chr3_gn34186
